Organism: Candidatus Nitrosacidicoccus tergens. Proteins placed by automatic annotation (unreviewed entries).

Sub-pathway: L-leucine from 3-methyl-2-oxobutanoate
Step 1 of 4: 2-isopropylmalate synthase (EC 2.3.3.13). Genes: leuA (NSCAC_1284, A0A7G1QAR1)
  3-methyl-2-oxobutanoate + acetyl-CoA + H2O = (2S)-2-isopropylmalate + CoA + H(+) [RHEA:21524]
Step 2 of 4: 3-isopropylmalate dehydratase (EC 4.2.1.33). Genes: leuC (NSCAC_0131, A0A7G1Q7H2), leuD (NSCAC_1079, A0A7G1QA33)
  (2R,3S)-3-isopropylmalate = (2S)-2-isopropylmalate [RHEA:32287]
Step 3 of 4: 3-isopropylmalate dehydrogenase (EC 1.1.1.85). Genes: leuB (NSCAC_1078, A0A7G1Q9V4)
  (2R,3S)-3-isopropylmalate + NAD(+) = 4-methyl-2-oxopentanoate + CO2 + NADH [RHEA:32271]
Step 4 of 4: branched-chain-amino-acid transaminase (EC 2.6.1.42). Genes: ilvE (NSCAC_1682, A0A7G1QC40)
  L-leucine + 2-oxoglutarate = 4-methyl-2-oxopentanoate + L-glutamate [RHEA:18321]
  L-isoleucine + 2-oxoglutarate = (S)-3-methyl-2-oxopentanoate + L-glutamate [RHEA:24801]
  L-valine + 2-oxoglutarate = 3-methyl-2-oxobutanoate + L-glutamate [RHEA:24813]

Pathway: L-leucine biosynthesis (amino-acid biosynthesis) in Candidatus Nitrosacidicoccus tergens.
